Lipid metabolism > phytosterol biosynthesis > phytosterol C4-demethylation complex > 3-beta hydroxysteroid dehydrogenase component CSD
Secale cereale, MapMan bin assignment (PLAZA 5.0)

Identifier: 5.5.2.3
Parent bin: Lipid metabolism > phytosterol biosynthesis > phytosterol C4-demethylation complex

Genes assigned to this bin (10):
GWHGASIY002609 GWHGASIY002610 GWHGASIY019725 GWHGASIY025828 GWHGASIY027245 GWHGASIY036418 GWHGASIY036419 GWHGASIY036420 GWHGASIY036425 GWHGASIY043352
